Nucleotide metabolism > purines > extracellular ATP > nucleoside hydrolase (NSH3)
Digitaria exilis, MapMan bin assignment (PLAZA 5.0)

Identifier: 6.1.6.4
Parent bin: Nucleotide metabolism > purines > extracellular ATP

Genes assigned to this bin (7):
- Dexi3A01G0024140
- Dexi3A01G0024250
- Dexi3A01G0024300
- Dexi3B01G0024830
- Dexi3B01G0024920
- Dexi3B01G0024960
- Dexi3B01G0024970
